NAD(+) biosynthesis in Novosphingobium subterraneum

Class: Cofactor biosynthesis. Proteins placed by automatic annotation (unreviewed entries).

Sub-pathway: iminoaspartate from L-aspartate (oxidase route)
Step 1 of 1: L-aspartate oxidase (EC 1.4.3.16). Genes: NJ75_01783 (A0A0B9AC94)
  L-aspartate + O2 = iminosuccinate + H2O2 [RHEA:25876]

Sub-pathway: quinolinate from iminoaspartate
Step 1 of 1: quinolinate synthase (EC 2.5.1.72). Genes: nadA (NJ75_01650, A0A0B8ZNS3)
  iminosuccinate + dihydroxyacetone phosphate = quinolinate + phosphate + 2 H2O + H(+) [RHEA:25888]

Sub-pathway: nicotinate D-ribonucleotide from quinolinate
Step 1 of 1: nicotinate-nucleotide diphosphorylase (carboxylating) (EC 2.4.2.19). Genes: NJ75_01503 (A0A0B9AEE5)
  nicotinate beta-D-ribonucleotide + CO2 + diphosphate = quinolinate + 5-phospho-alpha-D-ribose 1-diphosphate + 2 H(+) [RHEA:12733]

Sub-pathway: deamido-NAD(+) from nicotinate D-ribonucleotide
Step 1 of 1: nicotinate-nucleotide adenylyltransferase (EC 2.7.7.18). Genes: nadD (NJ75_04174, A0A0B8ZW45)
  nicotinate beta-D-ribonucleotide + ATP + H(+) = deamido-NAD(+) + diphosphate [RHEA:22860]

Sub-pathway: NAD(+) from deamido-NAD(+) (L-Gln route)
Step 1 of 1: NAD(+) synthase (glutamine-hydrolyzing) (EC 6.3.5.1). Genes: nadE (NJ75_01366, A0A0B8ZP72)
  deamido-NAD(+) + L-glutamine + ATP + H2O = L-glutamate + AMP + diphosphate + NAD(+) + H(+) [RHEA:24384]
